A KEGG organism pathway
Organism: Kaistella carnis (Prokaryotes > Bacteria > Bacteroidota > Kaistella)
Projected from a reference pathway through KEGG orthologs, so not all of it need apply to this organism.

## Genes
  EIB73_11655: undecaprenyl/decaprenyl-phosphate alpha-N-acetylglucosaminyl 1-phosphate transferase [K02851; EC 2.7.8.33, 2.7.8.35]
  EIB73_09145: hypothetical protein [K12582; EC 2.4.1.325]
  EIB73_07170: serine acetyltransferase [K00640; EC 2.3.1.30]
  EIB73_09210: serine acetyltransferase [K00640; EC 2.3.1.30]

This pathway is Exopolysaccharide biosynthesis - Kaistella carnis.
KEGG pathway ccas00543
Class: Metabolism > Glycan biosynthesis and metabolism
